Organism: Cardamine hirsuta
Source: MapMan bin assignment (PLAZA 5.0)

Genes assigned to this bin (1):
- CARHR239310

MapMan bin: Cytoskeleton organisation > nuclear dynamics > nuclear shape determination > CRWN-interacting protein (KAKU4)
Identifier: 20.4.3.2
Parent bin: Cytoskeleton organisation > nuclear dynamics > nuclear shape determination
